Pathway: Phenylalanine, tyrosine and tryptophan biosynthesis - Helobdella robusta
KEGG pathway hro00400
Organism: Helobdella robusta (Eukaryotes > Animals > other Protostomes > Annelids)
Genes are placed on KEGG's reference pathway by orthology. The organism may not use every step.
Class: Metabolism > Amino acid metabolism

Reactions
* Phenylpyruvate <=> L-Phenylalanine. L-Phenylalanine + 2-Oxoglutarate <=> Phenylpyruvate + L-Glutamate (R00694, EC 2.6.1.1, 2.6.1.5). Catalysed by tyrosine aminotransferase: HELRODRAFT_185032; aspartate aminotransferase, cytoplasmic: HELRODRAFT_158112; aspartate aminotransferase, mitochondrial: HELRODRAFT_156393.
* 3-(4-Hydroxyphenyl)pyruvate <=> L-Tyrosine. L-Tyrosine + 2-Oxoglutarate <=> 3-(4-Hydroxyphenyl)pyruvate + L-Glutamate (R00734, EC 2.6.1.1, 2.6.1.5). Catalysed by tyrosine aminotransferase: HELRODRAFT_185032; aspartate aminotransferase, cytoplasmic: HELRODRAFT_158112; aspartate aminotransferase, mitochondrial: HELRODRAFT_156393.
* L-Phenylalanine => L-Tyrosine. Tetrahydrobiopterin + L-Phenylalanine + Oxygen <=> Dihydrobiopterin + L-Tyrosine + H2O (R01795, EC 1.14.16.1). Catalysed by phenylalanine-4-hydroxylase: HELRODRAFT_108615.
